Ubiquinone and other terpenoid-quinone biosynthesis - Acaryochloris sp. 'Moss Beach'
KEGG pathway acam00130
Organism: Acaryochloris sp. 'Moss Beach' (Prokaryotes > Bacteria > Cyanobacteriota > Acaryochloris)
Projected from a reference pathway through KEGG orthologs, so not all of it need apply to this organism.
Class: Metabolism > Metabolism of cofactors and vitamins

## Phylloquinone biosynthesis, chorismate (+ phytyl-PP) => phylloquinol (module M00932, partly present)
1. Chorismate <=> Isochorismate (R01717, EC 5.4.4.2). Catalysed by isochorismate synthase: HRE53_26790; menaquinone-specific isochorismate synthase: HRE53_04055.
2. Isochorismate => 2-Succinyl-5-enolpyruvyl-6-hydroxy-3-cyclohexene-1-carboxylate. Isochorismate + 2-Oxoglutarate <=> 2-Succinyl-5-enolpyruvyl-6-hydroxy-3-cyclohexene-1-carboxylate + CO2 (R08165, EC 2.2.1.9). Catalysed by 2-succinyl-5-enolpyruvyl-6-hydroxy-3-cyclohexene-1-carboxylate synthase: menD (HRE53_04050).
3. 2-Succinyl-5-enolpyruvyl-6-hydroxy-3-cyclohexene-1-carboxylate => (1R,6R)-6-Hydroxy-2-succinylcyclohexa-2,4-diene-1-carboxylate. Reaction R08166. No gene is listed for this step.
4. (1R,6R)-6-Hydroxy-2-succinylcyclohexa-2,4-diene-1-carboxylate => 2-Succinylbenzoate. 2-Succinylbenzoate + H2O <=> (1R,6R)-6-Hydroxy-2-succinylcyclohexa-2,4-diene-1-carboxylate (R04031, EC 4.2.1.113). Catalysed by o-succinylbenzoate synthase: HRE53_15540.
5. 2-Succinylbenzoate => 2-Succinylbenzoyl-CoA. ATP + 2-Succinylbenzoate + CoA <=> AMP + Diphosphate + 2-Succinylbenzoyl-CoA (R04030, EC 6.2.1.26). Catalysed by o-succinylbenzoate---CoA ligase: HRE53_15545.
6. 2-Succinylbenzoyl-CoA <=> 1,4-Dihydroxy-2-naphthoyl-CoA. 2-Succinylbenzoyl-CoA <=> 1,4-Dihydroxy-2-naphthoyl-CoA + H2O (R07263, EC 4.1.3.36). Catalysed by naphthoate synthase: menB (HRE53_20280).
7. 1,4-Dihydroxy-2-naphthoyl-CoA => 1,4-Dihydroxy-2-naphthoate. 1,4-Dihydroxy-2-naphthoyl-CoA + H2O <=> 1,4-Dihydroxy-2-naphthoate + CoA (R07262, EC 3.1.2.28). Catalysed by 1,4-dihydroxy-2-naphthoyl-CoA hydrolase: HRE53_12660.
8. 1,4-Dihydroxy-2-naphthoate => 2-Carboxy-1,4-naphthoquinone. Reaction R12254. No gene is listed for this step.
9. 2-Carboxy-1,4-naphthoquinone + Phytyl diphosphate => 2-Phytyl-1,4-naphthoquinone. Phytyl diphosphate + 2-Carboxy-1,4-naphthoquinone <=> 2-Phytyl-1,4-naphthoquinone + Diphosphate + CO2 (R12255, EC 2.5.1.130). Catalysed by 2-carboxy-1,4-naphthoquinone phytyltransferase: HRE53_04060.
10. 2-Phytyl-1,4-naphthoquinone => Demethylphylloquinol. 2-Phytyl-1,4-naphthoquinone + NADPH + H+ <=> Demethylphylloquinol + NADP+ (R11061, EC 1.6.5.12). Catalysed by demethylphylloquinone reductase: HRE53_10465.
11. Demethylphylloquinol => Phylloquinol. Demethylphylloquinol + S-Adenosyl-L-methionine <=> Phylloquinol + S-Adenosyl-L-homocysteine (R04994, EC 2.1.1.329). Catalysed by demethylphylloquinol methyltransferase: ubiE (HRE53_15880).

## Tocopherol/tocotorienol biosynthesis, homogentisate + phytyl/geranylgeranyl-PP => tocopherol/tocotorienol (module M00112, partly present)
1. Phytyl diphosphate + Homogentisate => 2-Methyl-6-phytylquinol. Phytyl diphosphate + Homogentisate <=> 2-Methyl-6-phytylquinol + Diphosphate + CO2 (R07500, EC 2.5.1.115). Catalysed by homogentisate phytyltransferase / homogentisate geranylgeranyltransferase: HRE53_20140.
2. 2-Methyl-6-phytylquinol => 2,3-Dimethyl-5-phytylquinol. 2-Methyl-6-phytylquinol + S-Adenosyl-L-methionine <=> 2,3-Dimethyl-5-phytylquinol + S-Adenosyl-L-homocysteine (R07501, EC 2.1.1.295). Catalysed by MPBQ/MSBQ methyltransferase: HRE53_19755.
3. 2,3-Dimethyl-5-phytylquinol => gamma-Tocopherol. Reaction R07502. No gene is listed for this step.
4. gamma-Tocopherol => alpha-Tocopherol. S-Adenosyl-L-methionine + gamma-Tocopherol <=> S-Adenosyl-L-homocysteine + alpha-Tocopherol (R07236, EC 2.1.1.95). Catalysed by tocopherol O-methyltransferase: HRE53_20135.
5. From the product of step 1: 2-Methyl-6-phytylquinol => delta-Tocopherol. Reaction R07503. No gene is listed for this step.
6. delta-Tocopherol => beta-Tocopherol. delta-Tocopherol + S-Adenosyl-L-methionine <=> beta-Tocopherol + S-Adenosyl-L-homocysteine (R07504, EC 2.1.1.95). Catalysed by tocopherol O-methyltransferase: HRE53_20135.
7. From the substrate of step 1: Geranylgeranyl diphosphate + Homogentisate => 6-Geranylgeranyl-2-methylbenzene-1,4-diol. Geranylgeranyl diphosphate + Homogentisate <=> Diphosphate + 6-Geranylgeranyl-2-methylbenzene-1,4-diol + CO2 (R10708, EC 2.5.1.116). Catalysed by homogentisate phytyltransferase / homogentisate geranylgeranyltransferase: HRE53_20140.
8. 6-Geranylgeranyl-2-methylbenzene-1,4-diol => 6-Geranylgeranyl-2,3-dimethylbenzene-1,4-diol. S-Adenosyl-L-methionine + 6-Geranylgeranyl-2-methylbenzene-1,4-diol <=> S-Adenosyl-L-homocysteine + 6-Geranylgeranyl-2,3-dimethylbenzene-1,4-diol (R10710, EC 2.1.1.295). Catalysed by MPBQ/MSBQ methyltransferase: HRE53_19755.
9. 6-Geranylgeranyl-2,3-dimethylbenzene-1,4-diol => gamma-Tocotrienol. Reaction R10624. No gene is listed for this step.
10. gamma-Tocotrienol => alpha-Tocotrienol. S-Adenosyl-L-methionine + gamma-Tocotrienol <=> S-Adenosyl-L-homocysteine + alpha-Tocotrienol (R10491, EC 2.1.1.95). Catalysed by tocopherol O-methyltransferase: HRE53_20135.
11. From the product of step 7: 6-Geranylgeranyl-2-methylbenzene-1,4-diol => delta-Tocotrienol. Reaction R10623. No gene is listed for this step.
12. delta-Tocotrienol => beta-Tocotrienol. S-Adenosyl-L-methionine + delta-Tocotrienol <=> S-Adenosyl-L-homocysteine + beta-Tocotrienol (R10492, EC 2.1.1.95). Catalysed by tocopherol O-methyltransferase: HRE53_20135.

## Ubiquinone biosynthesis, prokaryotes, chorismate (+ polyprenyl-PP) => ubiquinol (module M00117, partly present)
1. Chorismate <=> 4-Hydroxybenzoate. 4-Hydroxybenzoate + Pyruvate <=> Chorismate (R01302, EC 4.1.3.40). Catalysed by chorismate lyase: HRE53_09120.
2. 4-Hydroxybenzoate + all-trans-Polyprenyl diphosphate => 4-Hydroxy-3-polyprenylbenzoate. all-trans-Polyprenyl diphosphate + 4-Hydroxybenzoate <=> 4-Hydroxy-3-polyprenylbenzoate + Diphosphate (R05000, EC 2.5.1.39). Catalysed by 4-hydroxybenzoate polyprenyltransferase: HRE53_14690.
3. 4-Hydroxy-3-polyprenylbenzoate => 2-Polyprenylphenol. 2-Polyprenylphenol + CO2 <=> 4-Hydroxy-3-polyprenylbenzoate (R04985, EC 4.1.1.98). Catalysed by 4-hydroxy-3-polyprenylbenzoate decarboxylase: HRE53_07955; flavin prenyltransferase: HRE53_11580.
4. 2-Polyprenylphenol => 2-Polyprenyl-6-hydroxyphenol. Reaction R08768. No gene is listed for this step.
5. 2-Polyprenyl-6-hydroxyphenol => 2-Polyprenyl-6-methoxyphenol. 2-Polyprenyl-6-hydroxyphenol + S-Adenosyl-L-methionine <=> 2-Polyprenyl-6-methoxyphenol + S-Adenosyl-L-homocysteine (R08769, EC 2.1.1.222). Catalysed by 2-polyprenyl-6-hydroxyphenyl methylase / 3-demethylubiquinone-9 3-methyltransferase: ubiG (HRE53_21640).
6. 2-Polyprenyl-6-methoxyphenol => 2-Methoxy-6-all-trans-polyprenyl-1,4-benzoquinol. 2-Polyprenyl-6-methoxyphenol + Oxygen <=> 2-Methoxy-6-all-trans-polyprenyl-1,4-benzoquinol + H2O (R12658, EC 1.14.13.-). Catalysed by 2-octaprenyl-6-methoxyphenol hydroxylase: HRE53_16650.
7. 2-Methoxy-6-all-trans-polyprenyl-1,4-benzoquinol => 5-Methoxy-2-methyl-3-(all-trans-polyprenyl)benzene-1,4-diol. Reaction R09737. No gene is listed for this step.
8. 5-Methoxy-2-methyl-3-(all-trans-polyprenyl)benzene-1,4-diol => 3-Demethylubiquinol. Reaction R12067. No gene is listed for this step.
9. 3-Demethylubiquinol => Ubiquinol. S-Adenosyl-L-methionine + 3-Demethylubiquinol <=> S-Adenosyl-L-homocysteine + Ubiquinol (R12657, EC 2.1.1.64). Catalysed by 2-polyprenyl-6-hydroxyphenyl methylase / 3-demethylubiquinone-9 3-methyltransferase: ubiG.

## Further reactions
  2-Methyl-6-solanyl-1,4-benzoquinol => Plastoquinol-9. S-Adenosyl-L-methionine + 2-Methyl-6-solanyl-1,4-benzoquinol <=> S-Adenosyl-L-homocysteine + Plastoquinol-9 (R10709, EC 2.1.1.295). Catalysed by MPBQ/MSBQ methyltransferase: HRE53_19755.
  Phylloquinone => Phylloquinol. Phylloquinone + NADH + H+ <=> Phylloquinol + NAD+ (R03816, EC 1.6.5.2). Catalysed by NAD(P)H dehydrogenase (quinone): HRE53_22080.
  Menaquinone => Menaquinol. Menaquinone + H+ + NADH <=> Menaquinol + NAD+ (R02964, EC 1.6.5.2). Catalysed by NAD(P)H dehydrogenase (quinone): HRE53_22080.
  3-(4-Hydroxyphenyl)pyruvate => Homogentisate. 3-(4-Hydroxyphenyl)pyruvate + Oxygen <=> Homogentisate + CO2 (R02521, EC 1.13.11.27). Catalysed by 4-hydroxyphenylpyruvate dioxygenase: hppD (HRE53_20185).
  2-Polyprenyl-6-methoxyphenol + Oxygen <=> 2-Polyprenyl-6-methoxy-1,4-benzoquinone + H2O (R08773, EC 1.14.13.-). Catalysed by 2-octaprenyl-6-methoxyphenol hydroxylase: HRE53_16650.
